Ergosterol biosynthesis in Aspergillus nidulans FGSC A4

Class: Steroid metabolism. Proteins placed by automatic annotation (unreviewed entries).

Other members. Genes: ANIA_00451 (C8VT80)
